# beta-Lactam resistance - Lactobacillus paragasseri
KEGG pathway lpw01501
Organism: Lactobacillus paragasseri (Prokaryotes > Bacteria > Bacilli > Lactobacillus)
Projected from a reference pathway through KEGG orthologs, so not all of it need apply to this organism.
Class: Human Diseases > Drug resistance: antimicrobial

The beta-lactam antibiotics are the most widely used group of antibiotics, which exert their effect by interfering with the structural crosslinking of peptidoglycans in bacterial cell walls. Over the past decades, a rapid increase in the number of beta-lactam-resistant clinical isolates is observed. Bacterial resistance to beta-lactam antibiotics can be achieved by any of the following strategies: producing inactivating enzymes called beta-lactamases, altering the beta-lactam targets of penicillin-binding proteins (PBPs), reducing transport of beta-lactams into the periplasmic space via changes in porins, and using the mechanisms for exclusion of beta-lactams by way of efflux pumps. Resistance may result from intrinsic properties of organisms, through gene mutations, and through plasmid- and transposon-specified genes.

## Interactions and regulation (reference wiring, genes placed by orthology)
Key: -> activation, -| inhibition, => induced expression, =| repressed expression, --- binding, -+- dissociation, ..> indirect effect, -/- lost interaction, ... state change.
LpgJCM5343_17020 [penP]/LpgJCM5343_17810 [penP]/LpgJCM5343_15570 [penP] -| beta-Lactam antibiotics
beta-Lactam antibiotics -| LpgJCM5343_09240 [mrcA]; mrcB; LpgJCM5343_14560 [pbp2A]

## Genes
LpgJCM5343_17020: beta-lactamase class A [K17836; EC 3.5.2.6]
LpgJCM5343_17810: beta-lactamase class A [K17836; EC 3.5.2.6]
LpgJCM5343_15570: beta-lactamase class A [K17836; EC 3.5.2.6]
LpgJCM5343_09240: penicillin-binding protein 1A [K05366; EC 2.4.99.28, 3.4.16.4]
mrcB (LpgJCM5343_04350): transglycosylase [K03693]
LpgJCM5343_14560: penicillin-binding protein 2A [K12555; EC 2.4.99.28, 3.4.16.4]
